DUMP biosynthesis in Sclerotinia trifoliorum

Class: Pyrimidine metabolism. Proteins placed by automatic annotation (unreviewed entries).

Sub-pathway: dUMP from dCTP (dUTP route)
Step 2 of 2: dUTP diphosphatase (EC 3.6.1.23). Genes: SCLTRI_LOCUS1348 (A0A8H2VNJ6)
  dUTP + H2O = dUMP + diphosphate + H(+) [RHEA:10248]
